Pathway: Virion - Ebolavirus, Lyssavirus and Morbillivirus - Nyctereutes procyonoides (raccoon dog)
KEGG pathway npo03265
Organism: Nyctereutes procyonoides (raccoon dog) (Eukaryotes > Animals > Mammals > Carnivora)
Derived from the reference map by orthology, which does not show that the pathway is active here.
Class: Genetic Information Processing > Information processing in viruses

Genes
  NGFR (129512781): LOW QUALITY PROTEIN: tumor necrosis factor receptor superfamily member 16 [K02583]
  129505913: membrane cofactor protein-like isoform X1 [K04007]
  129505914: membrane cofactor protein-like isoform X1 [K04007]
  129505915: membrane cofactor protein-like [K04007]
  CHRNA1 (129498377): nicotinic acetylcholine receptor alpha-1 [K04803]
  NCAM1 (129497151): neural cell adhesion molecule 1 isoform X1 [K06491]
  NCAM2 (129502295): neural cell adhesion molecule 2 isoform X1 [K06491]
  SLAMF1 (129515374): signaling lymphocytic activation molecule [K06536]
  129521879: CD209 antigen-like protein 2 [K06563]
  NECTIN4 (129515207): nectin-4 isoform X1 [K06593]
  129497429: asialoglycoprotein receptor 1 [K10063]
  NPC1 (129509095): Niemann-Pick C1 protein [K12385]
  FCGR2B (129515369): low affinity immunoglobulin gamma Fc region receptor II-b [K12560]
